Pathway: PD-L1 expression and PD-1 checkpoint pathway in cancer - Equus asinus (ass)
KEGG pathway eai05235
Organism: Equus asinus (ass) (Eukaryotes > Animals > Mammals > Perissodactyla)
Derived from the reference map by orthology, which does not show that the pathway is active here.
Class: Human Diseases > Cancer: overview

Programmed cell death 1 (PD1) and its ligand (PDL1) are key regulatory physiological immune checkpoints that maintain self-tolerance in the organism by regulating the degree of activation of T and B  cells amongst other immune cell types. In solid tumors, the PD-1/PD-L1 inhibitory pathway can be (mis-)used to silence the immune system by increasing the expression of PD-L1 on the tumor cell surface. Up-regulation of PD-L1 is caused by activation of pro-survival pathways MAPK and PI3K/Akt as well as transcriptional factors HIF-1, STAT3 and NF-kappa B. The MAPK and PI3K signalling pathways are activated by gene mutations and growth factors. PD-L1 on tumor cells may then engage the PD-1 receptors resulting in suppression of T-cell mediated immune response. Therapeutic antibodies blocking the PD-1/PD-L1 pathway by targeting PD-L1 or PD-1 are highly effective in rescuing T cell anti-tumor effector functions.

Interactions and regulation (reference wiring, genes placed by orthology):
Key: -> activation, -| inhibition, => induced expression, =| repressed expression, --- binding, -+- dissociation, ..> indirect effect, -/- lost interaction, ... state change.
HIF1A => CD274
EGF -> EGFR
EGFR -> HRAS group (HRAS, KRAS, NRAS, 106829397 [KRAS]); PIK3CB group (PIK3CB, PIK3CA, PIK3CD, PIK3R1, PIK3R3, PIK3R2)
PIK3CB group -> Phosphatidylinositol-3,4,5-trisphosphate
Phosphatidylinositol-3,4,5-trisphosphate -> AKT3/AKT1/AKT2
AKT3/AKT1/AKT2 -> CHUK/IKBKB/IKBKG (phosphorylation)
AKT3/AKT1/AKT2 -> MTOR (indirect effect)
MTOR -> RPS6KB2/RPS6KB1 (phosphorylation)
CHUK/IKBKB/IKBKG phosphorylates NFKBIB/NFKBIA/NFKBIE
NFKBIB/NFKBIA/NFKBIE -+- NFKB1/RELA
NFKB1/RELA => CD274
HRAS group -> RAF1/106830991 [RAF1]
RAF1/106830991 [RAF1] -> MAP2K1/MAP2K2 (phosphorylation)
MAP2K1/MAP2K2 -> MAPK3/MAPK1 (phosphorylation)
MAPK3/MAPK1 -> FOS/JUN
FOS/JUN => CD274
EML4/ALK -> HRAS group; PIK3CB group
PTEN -/- Phosphatidylinositol-3,4,5-trisphosphate
IFNG -> IFNGR1/IFNGR2
IFNGR1/IFNGR2 -> HRAS group; PIK3CB group; JAK1/JAK2
JAK1/JAK2 -> STAT1/STAT3 (phosphorylation)
STAT1/STAT3 => CD274
TLR2/TLR4/TLR9 -> the complex of MYD88 + TIRAP/106825588 [TIRAP]; the complex of TICAM1 + TICAM2
the complex of MYD88 + TIRAP/106825588 [TIRAP] -> TRAF6 (indirect effect)
TRAF6 -> MAP2K1/MAP2K2 (indirect effect)
MAPK3/MAPK1 -> NFATC1/NFATC2/NFATC3
NFATC1/NFATC2/NFATC3 => CD274
the complex of TICAM1 + TICAM2 -> CHUK/IKBKB/IKBKG (indirect effect)
NFKB1/RELA -+- NFKBIB/NFKBIA/NFKBIE
CD274 -> PDCD1
PDCD1 --- PTPN6/PTPN11/106845198 [PTPN11]
PTPN6/PTPN11/106845198 [PTPN11] => BATF3/BATF2/BATF (indirect effect)
PTPN6/PTPN11/106845198 [PTPN11] -| CSNK2A2/CSNK2A1/CSNK2B (indirect effect)
PTPN6/PTPN11/106845198 [PTPN11] -| PRKCQ
PTPN6/PTPN11/106845198 [PTPN11] -| PIK3CB group; ZAP70; MAPK3/MAPK1 (dephosphorylation)
CSNK2A2/CSNK2A1/CSNK2B -| PTEN
PTEN -| Phosphatidylinositol-3,4,5-trisphosphate (dephosphorylation)
ZAP70 -> LAT (phosphorylation)
LAT --- PLCG1
PLCG1 -> D-myo-Inositol 1,4,5-trisphosphate; Diacylglycerol
Diacylglycerol -> RASGRP1
RASGRP1 -> HRAS group
MAPK3/MAPK1 -> FOS/JUN (phosphorylation)
AKT3/AKT1/AKT2 -> JUN
JUN -> FOS/JUN
PRKCQ -> NFKB1/RELA
CD4 --- LCK
LCK -> ZAP70 (phosphorylation)
the complex of 106842561 [TRBV]/106833872 [TRBV] + CD247 -> PIK3CB group (indirect effect)
the complex of 106842561 [TRBV]/106833872 [TRBV] + CD247 -> MAP3K3
MAP3K3 -> MAP2K3; MAP2K6 (phosphorylation)
MAP2K6 -> MAPK14 group (MAPK14, MAPK13, MAPK12, MAPK11) (phosphorylation)
MAP2K3 -> MAPK14 group (phosphorylation)
Calcium cation -> PPP3CC group (PPP3CC, PPP3CA, PPP3CB, PPP3R1, PPP3R2); RASGRP1
PPP3CC group -> NFATC2/NFATC1/NFATC3 (dephosphorylation)
CD28 -> PIK3CB group; PRKCQ

Genes:
HIF1A (106848533): LOW QUALITY PROTEIN: hypoxia-inducible factor 1-alpha [K08268]
EGF (106829795): LOW QUALITY PROTEIN: pro-epidermal growth factor [K04357]
EGFR (106824133): epidermal growth factor receptor isoform X1 [K04361; EC 2.7.10.1]
HRAS (106824973): GTPase HRas isoform X1 [K02833]
KRAS (106825548): GTPase KRas isoform X2 [K07827]
106829397: GTPase KRas [K07827]
NRAS (106835678): GTPase NRas [K07828]
RAF1 (106829345): RAF proto-oncogene serine/threonine-protein kinase isoform X1 [K04366; EC 2.7.11.1]
106830991: LOW QUALITY PROTEIN: RAF proto-oncogene serine/threonine-protein kinase-like [K04366; EC 2.7.11.1]
MAP2K1 (106840602): dual specificity mitogen-activated protein kinase kinase 1 isoform X1 [K04368; EC 2.7.12.2]
MAP2K2 (106832322): dual specificity mitogen-activated protein kinase kinase 2 [K04369; EC 2.7.12.2]
MAPK3 (106845632): mitogen-activated protein kinase 3 [K04371; EC 2.7.11.24]
MAPK1 (106848262): mitogen-activated protein kinase 1 [K04371; EC 2.7.11.24]
FOS (106827712): proto-oncogene c-Fos [K04379]
JUN (106833477): LOW QUALITY PROTEIN: transcription factor AP-1 [K04448]
EML4 (106848305): echinoderm microtubule-associated protein-like 4 [K15420]
ALK (106837084): ALK tyrosine kinase receptor isoform X1 [K05119; EC 2.7.10.1]
PIK3R1 (106840141): phosphatidylinositol 3-kinase regulatory subunit alpha isoform X2 [K02649]
PIK3R3 (106822593): phosphoinositide-3-kinase regulatory subunit alpha/beta/delta [K02649]
PIK3R2 (106824993): LOW QUALITY PROTEIN: phosphatidylinositol 3-kinase regulatory subunit beta [K02649]
PIK3CB (106838100): phosphatidylinositol 4,5-bisphosphate 3-kinase catalytic subunit beta isoform [K00922; EC 2.7.1.153]
PIK3CA (106829313): phosphatidylinositol 4,5-bisphosphate 3-kinase catalytic subunit alpha isoform isoform X1 [K00922; EC 2.7.1.153]
PIK3CD (106836695): phosphatidylinositol 4,5-bisphosphate 3-kinase catalytic subunit delta isoform isoform X1 [K00922; EC 2.7.1.153]
PTEN (106845897): phosphatidylinositol 3,4,5-trisphosphate 3-phosphatase and dual-specificity protein phosphatase PTEN isoform X1 [K01110; EC 3.1.3.16, 3.1.3.48, 3.1.3.67]
AKT3 (106835457): RAC-gamma serine/threonine-protein kinase isoform X1 [K04456; EC 2.7.11.1]
AKT1 (106839597): RAC-alpha serine/threonine-protein kinase [K04456; EC 2.7.11.1]
AKT2 (106843289): RAC-beta serine/threonine-protein kinase [K04456; EC 2.7.11.1]
MTOR (106836676): serine/threonine-protein kinase mTOR isoform X3 [K07203; EC 2.7.11.1]
RPS6KB2 (106833496): ribosomal protein S6 kinase beta-2 [K04688; EC 2.7.11.1]
RPS6KB1 (106841135): ribosomal protein S6 kinase beta-1 isoform X1 [K04688; EC 2.7.11.1]
CHUK (106846705): inhibitor of nuclear factor kappa-B kinase subunit alpha isoform X1 [K04467; EC 2.7.11.10]
IKBKB (106828957): inhibitor of nuclear factor kappa-B kinase subunit beta isoform X1 [K07209; EC 2.7.11.10]
IKBKG (106828814): NF-kappa-B essential modulator isoform X1 [K07210]
NFKBIA (106838803): NF-kappa-B inhibitor alpha [K04734]
NFKBIB (106836078): NF-kappa-B inhibitor beta [K02581]
NFKBIE (106828700): NF-kappa-B inhibitor epsilon [K05872]
NFKB1 (106825951): nuclear factor NF-kappa-B p105 subunit isoform X1 [K02580]
RELA (106833569): transcription factor p65 isoform X1 [K04735]
IFNG (106843591): interferon gamma [K04687]
IFNGR1 (106837196): interferon gamma receptor 1 [K05132]
IFNGR2 (106832838): interferon gamma receptor 2 [K05133]
JAK1 (106838751): tyrosine-protein kinase JAK1 isoform X1 [K11217; EC 2.7.10.2]
JAK2 (106843620): tyrosine-protein kinase JAK2 isoform X1 [K04447; EC 2.7.10.2]
STAT1 (106828796): signal transducer and activator of transcription 1-alpha/beta [K11220]
STAT3 (106826327): signal transducer and activator of transcription 3 isoform X1 [K04692]
TLR2 (106821799): toll-like receptor 2 [K10159]
TLR4 (106824214): toll-like receptor 4 isoform X1 [K10160]
TLR9 (106821763): toll-like receptor 9 [K10161]
TIRAP (106834020): toll-interleukin 1 receptor (TIR) domain-containing adaptor protein [K05403]
106825588: toll-interleukin 1 receptor (TIR) domain-containing adaptor protein [K05403]
MYD88 (106834265): myeloid differentiation primary response protein MyD88 isoform X1 [K04729]
TRAF6 (106837480): TNF receptor-associated factor 6 [K03175; EC 2.3.2.27]
NFATC1 (106834926): nuclear factor of activated T-cells, cytoplasmic 1 isoform X1 [K04446]
NFATC2 (106825560): nuclear factor of activated T-cells, cytoplasmic 2 isoform X1 [K17332]
NFATC3 (106822461): LOW QUALITY PROTEIN: nuclear factor of activated T-cells, cytoplasmic 3 [K17333]
TICAM1 (106832333): LOW QUALITY PROTEIN: TIR domain-containing adapter molecule 1 [K05842]
TICAM2 (106831473): TRIF-related adaptor molecule [K05409]
CD274 (106843625): programmed cell death 1 ligand 1 [K06745]
PDCD1 (106844916): programmed cell death protein 1 isoform X1 [K06744]
PTPN6 (106847314): tyrosine-protein phosphatase non-receptor type 6 isoform X1 [K05697; EC 3.1.3.48]
106845198: tyrosine-protein phosphatase non-receptor type 11-like isoform X1 [K07293; EC 3.1.3.48]
PTPN11 (106842252): tyrosine-protein phosphatase non-receptor type 11 isoform X1 [K07293; EC 3.1.3.48]
BATF3 (106827194): basic leucine zipper transcriptional factor ATF-like 3 [K09034]
BATF2 (106833606): basic leucine zipper transcriptional factor ATF-like 2 isoform X1 [K09034]
BATF (106827698): basic leucine zipper transcriptional factor ATF-like [K09034]
CSNK2A2 (106822212): casein kinase II subunit alpha' isoform X1 [K03097; EC 2.7.11.1]
CSNK2A1 (106833699): casein kinase II subunit alpha [K03097; EC 2.7.11.1]
CSNK2B (106825044): casein kinase II subunit beta isoform X1 [K03115]
CD4 (106847327): T-cell surface glycoprotein CD4 isoform X2 [K06454]
LCK (106829050): tyrosine-protein kinase Lck isoform X1 [K05856; EC 2.7.10.2]
CD3E (106840276): T-cell surface glycoprotein CD3 epsilon chain isoform X1 [K06451]
CD3G (106840278): T-cell surface glycoprotein CD3 gamma chain [K06452]
106842561: uncharacterized protein LOC106842561 [K10785]
106833872: uncharacterized protein LOC106833872 [K10785]
CD247 (106841549): T-cell surface glycoprotein CD3 zeta chain isoform X1 [K06453]
CD3D (106840277): T-cell surface glycoprotein CD3 delta chain [K06450]
ZAP70 (106842544): tyrosine-protein kinase ZAP-70 isoform X1 [K07360; EC 2.7.10.2]
MAP3K3 (106835525): mitogen-activated protein kinase kinase kinase 3 isoform X1 [K04421; EC 2.7.11.25]
MAP2K3 (106825518): dual specificity mitogen-activated protein kinase kinase 3 [K04432; EC 2.7.12.2]
MAP2K6 (106830236): dual specificity mitogen-activated protein kinase kinase 6 isoform X2 [K04433; EC 2.7.12.2]
MAPK14 (106824547): mitogen-activated protein kinase 14 isoform X1 [K04441; EC 2.7.11.24]
MAPK13 (106824582): mitogen-activated protein kinase 13 isoform X1 [K04441; EC 2.7.11.24]
MAPK12 (106846005): mitogen-activated protein kinase 12 isoform X1 [K04441; EC 2.7.11.24]
MAPK11 (106846006): mitogen-activated protein kinase 11 isoform X1 [K04441; EC 2.7.11.24]
LAT (106829097): linker for activation of T-cells family member 1 isoform X1 [K07362]
PLCG1 (106834358): 1-phosphatidylinositol 4,5-bisphosphate phosphodiesterase gamma-1 isoform X1 [K01116; EC 3.1.4.11]
PPP3CC (106847712): serine/threonine-protein phosphatase 2B catalytic subunit gamma isoform isoform X4 [K04348; EC 3.1.3.16]
PPP3CA (106834431): LOW QUALITY PROTEIN: serine/threonine-protein phosphatase 2B catalytic subunit alpha isoform [K04348; EC 3.1.3.16]
PPP3CB (106842388): serine/threonine-protein phosphatase 2B catalytic subunit beta isoform isoform X3 [K04348; EC 3.1.3.16]
PPP3R1 (106828340): calcineurin subunit B type 1 isoform X1 [K06268]
PPP3R2 (106831788): calcineurin subunit B type 2 [K06268]
RASGRP1 (106835159): RAS guanyl-releasing protein 1 isoform X1 [K04350]
CD28 (106828142): T-cell-specific surface glycoprotein CD28 isoform X1 [K06470]
PRKCQ (106831239): protein kinase C theta type isoform X1 [K18052; EC 2.7.11.13]

Compounds on the reference map, across all species:
Calcium cation; Diacylglycerol; D-myo-Inositol 1,4,5-trisphosphate; Phosphatidylinositol-3,4,5-trisphosphate

Related pathways:
MAPK signaling pathway; Calcium signaling pathway; HIF-1 signaling pathway; PI3K-Akt signaling pathway; Cell adhesion molecules; Toll-like receptor signaling pathway; T cell receptor signaling pathway
